Disease: autosomal recessive nonsyndromic deafness 70
Species: Mus musculus
Database: Rat Genome Database disease ontology annotations
Description: An autosomal recessive nonsyndromic deafness that has material basis in mutation in the PNPT1 gene on chromosome 2p16.
Identifier: DOID:0110521
Synonyms: autosomal recessive deafness 70; autosomal recessive deafness 70, with or without adult-onset neurodegeneration; AUTOSOMAL RECESSIVE NONSYNDROMIC HEARING LOSS 70; DFNB70
Parent terms: is a autosomal recessive nonsyndromic deafness
Evidence codes: ISO sequence orthology

Genes annotated directly (1):
- Pnpt1 (polyribonucleotide nucleotidyltransferase 1): ISO from OMIM; ISO from ClinVar PMID:23084291
